# Galactose metabolism - Pseudomonas cichorii
KEGG pathway pci00052
Organism: Pseudomonas cichorii (Prokaryotes > Bacteria > other Gammaproteobacteria > Pseudomonas)
Genes are placed on KEGG's reference pathway by orthology. The organism may not use every step.
Only part of this genome's gene assignments is listed here.
Class: Metabolism > Carbohydrate metabolism

Reactions:
* D-Galactose <=> alpha-D-Galactose (R10619, EC 5.1.3.3). Catalysed by aldose 1-epimerase: PCH70_24360.
* D-Galactonate => 2-Dehydro-3-deoxy-D-galactonate. D-Galactonate <=> 2-Dehydro-3-deoxy-D-galactonate + H2O (R03033, EC 4.2.1.6). Catalysed by galactonate dehydratase: PCH70_30930.
* D-Glucose 1-phosphate <=> alpha-D-Glucose 6-phosphate (R00959, EC 5.4.2.2). Catalysed by phosphoglucomutase: PCH70_28020; phosphomannomutase / phosphoglucomutase: PCH70_01500.

Modules complete in this genome:
* Galactonate degradation, De Ley-Doudoroff pathway, galactonate => glycerate-3P (M00552)
